EMBL GEMs Moorella mulderi DSM 14980: Vitamins and Cofactor Biosynthesis
Organism: Moorella mulderi DSM 14980
11 reactions and 8 genes.
The model file names no subsystems; reactions are grouped by the subsystem or pathway that their identifiers have in BiGG, VMH, KEGG or MetaCyc, so a group may be only a fragment of its pathway.

- CoA + H2O => 2 H+ + Pantetheine 4'-phosphate + Adenosine 3',5'-bisphosphate in the cytosol. Acyl Carrier Protein Synthase (EC 3.6.1.-), encoded by WP_062280851.1.
- Chorismate + H+ + IMP + Phosphoenolpyruvate => CO2 + 2 Phosphate + Pyruvate + Futalosine in the cytosol. Futalosine synthase, encoded by WP_062281645.1.
- H2O + Futalosine => Hypoxanthine + De-hypoxanthine futalosine in the cytosol. Futalosine hydrolase (EC 3.2.2.26), no gene assigned.
- 2 S-Adenosyl-L-methionine + 2 Flavodoxin reduced + De-hypoxanthine futalosine => 2 5'-Deoxyadenosine + 2 Flavodoxin semi oxidized + 2 L-Methionine + Cyclic de-hypoxanthine futalosine in the cytosol. Dehypoxanthinylfutalosine cyclase, encoded by WP_062281642.1 or WP_062282385.1.
- Cyclic de-hypoxanthine futalosine => 1,4-Dihydroxy-2-naphthoate + D-Glyceraldehyde in the cytosol. 1,4-dihydroxy-6-naphthoate synthase, no gene assigned.
- 4-Amino-5-hydroxymethyl-2-methylpyrimidine + CTP => 4-Amino-2-methyl-5-phosphomethylpyrimidine + CDP + H+ in the cytosol. Hydroxymethylpyrimidine kinase (CTP), encoded by WP_062282708.1.
- 4-Amino-5-hydroxymethyl-2-methylpyrimidine + UTP => 4-Amino-2-methyl-5-phosphomethylpyrimidine + H+ + UDP in the cytosol. Hydroxymethylpyrimidine kinase (UTP), encoded by WP_062282708.1.
- 4-Amino-5-hydroxymethyl-2-methylpyrimidine + GTP => 4-Amino-2-methyl-5-phosphomethylpyrimidine + GDP + H+ in the cytosol. Hydroxymethylpyrimidine kinase (GTP), encoded by WP_062282708.1.
- 2-C-methyl-D-erythritol 2,4-cyclodiphosphate + H+ + Ferredoxin (reduced form 4:2) => 1-hydroxy-2-methyl-2-(E)-butenyl 4-diphosphate + H2O + Ferredoxin (oxidized form 4:2) in the cytosol. 2C-methyl-D-erythritol 2,4 cyclodiphosphate dehydratase, encoded by WP_062284002.1.
- FADH2 + H+ + 5,10-Methylenetetrahydrofolate => 5-Methyltetrahydrofolate + FAD in the cytosol. 5,10-methylenetetrahydrofolate reductase (FADH2) (EC 1.7.99.5), encoded by WP_062282272.1.
- D-4'-Phosphopantothenate + CTP + L-Cysteine => N-((R)-4-Phosphopantothenoyl)-L-cysteine + CDP + H+ + Phosphate in the cytosol. Phosphopantothenate-cysteine ligase (EC 6.3.2.5), encoded by WP_062282642.1.

Genes: WP_062280851.1, WP_062281642.1, WP_062282385.1, WP_062281645.1, WP_062282708.1, WP_062284002.1, WP_062282272.1, WP_062282642.1